A KEGG organism pathway
Organism: Spiroplasma cantharicola (Prokaryotes > Bacteria > Mycoplasmatota > Spiroplasma)
Projected from a reference pathway through KEGG orthologs, so not all of it need apply to this organism.

Reaction sequence 1:
Step 1: alpha-D-Glucose => alpha-D-Glucose 6-phosphate. ATP + alpha-D-Glucose <=> ADP + alpha-D-Glucose 6-phosphate (R01786, EC 2.7.1.2). Catalysed by glucokinase: glk (SCANT_v1c07010), glk (SCANT_v1c09030), glk (SCANT_v1c05030), glk (SCANT_v1c02010).
Step 2: alpha-D-Glucose 6-phosphate <=> D-Fructose 6-phosphate (R13199, EC 5.3.1.9). Catalysed by glucose-6-phosphate isomerase: pgi (SCANT_v1c07930).
Step 3: D-Fructose 6-phosphate => D-Fructose 1,6-bisphosphate. ATP + D-Fructose 6-phosphate <=> ADP + D-Fructose 1,6-bisphosphate (R00756, EC 2.7.1.11). Catalysed by 6-phosphofructokinase 1: pfkA (SCANT_v1c01890).
Step 4: D-Fructose 1,6-bisphosphate <=> Glycerone phosphate + D-Glyceraldehyde 3-phosphate (R01068, EC 4.1.2.13). Catalysed by fructose-bisphosphate aldolase, class II: fbaA (SCANT_v1c09820).
Step 5: Glycerone phosphate <=> D-Glyceraldehyde 3-phosphate. D-Glyceraldehyde 3-phosphate <=> Glycerone phosphate (R01015, EC 5.3.1.1). Catalysed by triosephosphate isomerase (TIM): tpiA (SCANT_v1c01530).
Step 6: D-Glyceraldehyde 3-phosphate <=> 3-Phospho-D-glyceroyl phosphate. D-Glyceraldehyde 3-phosphate + Orthophosphate + NAD+ <=> 3-Phospho-D-glyceroyl phosphate + NADH + H+ (R01061, EC 1.2.1.12). Catalysed by glyceraldehyde 3-phosphate dehydrogenase (phosphorylating): gap (SCANT_v1c08540).
Step 7: 3-Phospho-D-glyceroyl phosphate <=> 3-Phospho-D-glycerate. ATP + 3-Phospho-D-glycerate <=> ADP + 3-Phospho-D-glyceroyl phosphate (R01512, EC 2.7.2.3). Catalysed by phosphoglycerate kinase: pgk (SCANT_v1c08520).
Step 8: 3-Phospho-D-glycerate <=> 2-Phospho-D-glycerate. 2-Phospho-D-glycerate <=> 3-Phospho-D-glycerate (R01518, EC 5.4.2.12). Catalysed by 2,3-bisphosphoglycerate-independent phosphoglycerate mutase: pgm (SCANT_v1c01550).
Step 9: 2-Phospho-D-glycerate <=> Phosphoenolpyruvate. 2-Phospho-D-glycerate <=> Phosphoenolpyruvate + H2O (R00658, EC 4.2.1.11). Catalysed by enolase 1/2/3: eno (SCANT_v1c01850).
Step 10: Phosphoenolpyruvate => Pyruvate. ATP + Pyruvate <=> ADP + Phosphoenolpyruvate (R00200, EC 2.7.1.40). Catalysed by pyruvate kinase: pyk (SCANT_v1c01900), pyk (SCANT_v1c01910).

Reaction sequence 2:
Step 1: Pyruvate + Thiamin diphosphate => 2-(alpha-Hydroxyethyl)thiamine diphosphate. Pyruvate + Thiamin diphosphate <=> 2-(alpha-Hydroxyethyl)thiamine diphosphate + CO2 (R00014, EC 1.2.4.1). Catalysed by pyruvate dehydrogenase E1 component subunit alpha: pdhA (SCANT_v1c09530); pyruvate dehydrogenase E1 component subunit beta: pdhB (SCANT_v1c09520).
Step 2: 2-(alpha-Hydroxyethyl)thiamine diphosphate + Enzyme N6-(lipoyl)lysine <=> [Dihydrolipoyllysine-residue acetyltransferase] S-acetyldihydrolipoyllysine + Thiamin diphosphate (R03270, EC 1.2.4.1). Catalysed by pyruvate dehydrogenase E1 component subunit alpha: pdhA; pyruvate dehydrogenase E1 component subunit beta: pdhB.
Step 3: [Dihydrolipoyllysine-residue acetyltransferase] S-acetyldihydrolipoyllysine <=> Acetyl-CoA + Enzyme N6-(dihydrolipoyl)lysine. Acetyl-CoA + Enzyme N6-(dihydrolipoyl)lysine <=> CoA + [Dihydrolipoyllysine-residue acetyltransferase] S-acetyldihydrolipoyllysine (R02569, EC 2.3.1.12). Catalysed by pyruvate dehydrogenase E2 component (dihydrolipoyllysine-residue acetyltransferase): pdhC (SCANT_v1c09510).
  Alternative to steps 1-3: Pyruvate => Acetyl-CoA. Pyruvate + CoA + NAD+ <=> Acetyl-CoA + CO2 + NADH + H+ (R00209, EC 1.2.1.104). Catalysed by pyruvate dehydrogenase E1 component subunit alpha: pdhA; pyruvate dehydrogenase E1 component subunit beta: pdhB; dihydrolipoyl dehydrogenase: pdhD (SCANT_v1c09500); pyruvate dehydrogenase E2 component (dihydrolipoyllysine-residue acetyltransferase): pdhC.
Step 4: Enzyme N6-(dihydrolipoyl)lysine <=> Enzyme N6-(lipoyl)lysine. Enzyme N6-(dihydrolipoyl)lysine + NAD+ <=> Enzyme N6-(lipoyl)lysine + NADH + H+ (R07618, EC 1.8.1.4). Catalysed by dihydrolipoyl dehydrogenase: pdhD.

Further reactions:
  D-Fructose 1,6-bisphosphate => D-Fructose 6-phosphate. D-Fructose 1,6-bisphosphate + H2O <=> D-Fructose 6-phosphate + Orthophosphate (R00762, EC 3.1.3.11). Catalysed by fructose-1,6-bisphosphatase II: glpX (SCANT_v1c02540).
  beta-D-Glucose => beta-D-Glucose 6-phosphate. ATP + beta-D-Glucose <=> ADP + beta-D-Glucose 6-phosphate (R01600, EC 2.7.1.2). Catalysed by glucokinase: glk.
  alpha-D-Glucose 6-phosphate <=> beta-D-Glucose 6-phosphate (R02739, EC 5.3.1.9). Catalysed by glucose-6-phosphate isomerase: pgi.
  alpha-D-Glucose 6-phosphate <=> beta-D-Fructose 6-phosphate (R02740, EC 5.3.1.9). Catalysed by glucose-6-phosphate isomerase: pgi.
  D-Glyceraldehyde 3-phosphate => 3-Phospho-D-glycerate. D-Glyceraldehyde 3-phosphate + NADP+ + H2O <=> 3-Phospho-D-glycerate + NADPH + H+ (R01058, EC 1.2.1.9). Catalysed by glyceraldehyde-3-phosphate dehydrogenase (NADP+): gapN (SCANT_v1c07890).
  (S)-Lactate <=> Pyruvate. (S)-Lactate + NAD+ <=> Pyruvate + NADH + H+ (R00703, EC 1.1.1.27). Catalysed by L-lactate dehydrogenase: ldh (SCANT_v1c08910).
  D-Glucose 1-phosphate <=> alpha-D-Glucose 6-phosphate (R00959, EC 5.4.2.2). Catalysed by phosphoglucomutase: manB (SCANT_v1c02770).
  D-Glucose => alpha-D-Glucose 6-phosphate. Protein N(pi)-phospho-L-histidine + D-Glucose <=> Protein histidine + alpha-D-Glucose 6-phosphate (R02738, EC 2.7.1.199). Catalysed by sugar PTS system EIIA component: crr (SCANT_v1c01090); glucose PTS system EIICB or EIICBA component: ptsG (SCANT_v1c01690), ptsG (SCANT_v1c04890); maltose/glucose PTS system EIICB component: SCANT_v1c04320, malX (SCANT_v1c02130).
  Salicin => Salicin 6-phosphate. Protein N(pi)-phospho-L-histidine + Salicin <=> Protein histidine + Salicin 6-phosphate (R04394, EC 2.7.1.-). Catalysed by sugar PTS system EIIA component: crr.
  Salicin 6-phosphate => beta-D-Glucose 6-phosphate. Salicin 6-phosphate + H2O <=> Salicyl alcohol + beta-D-Glucose 6-phosphate (R05134, EC 3.2.1.86). Catalysed by 6-phospho-beta-glucosidase: bglA (SCANT_v1c04400), bglA (SCANT_v1c05680), bglA (SCANT_v1c05690), bglA (SCANT_v1c05730), bglA (SCANT_v1c06070), bglA (SCANT_v1c05130), bglA (SCANT_v1c06340), bglA (SCANT_v1c06510), bglA (SCANT_v1c08060), bglA (SCANT_v1c08070), bglA (SCANT_v1c05650), bglA (SCANT_v1c07100).
  Arbutin => Arbutin 6-phosphate. Protein N(pi)-phospho-L-histidine + Arbutin <=> Protein histidine + Arbutin 6-phosphate (R05132, EC 2.7.1.-). Catalysed by sugar PTS system EIIA component: crr.
  Arbutin 6-phosphate => beta-D-Glucose 6-phosphate. Arbutin 6-phosphate + H2O <=> Hydroquinone + beta-D-Glucose 6-phosphate (R05133, EC 3.2.1.86). Catalysed by 6-phospho-beta-glucosidase: bglA.

The pathway described above: Glycolysis / Gluconeogenesis - Spiroplasma cantharicola
KEGG pathway scj00010
Class: Metabolism > Carbohydrate metabolism

Glycolysis is the process of converting glucose into pyruvate and generating small amounts of ATP (energy) and NADH (reducing power). It is a central pathway that produces important precursor metabolites: six-carbon compounds of glucose-6P and fructose-6P and three-carbon compounds of glycerone-P, glyceraldehyde-3P, glycerate-3P, phosphoenolpyruvate, and pyruvate. Acetyl-CoA, another important precursor metabolite, is produced by oxidative decarboxylation of pyruvate. When the enzyme genes of this pathway are examined in completely sequenced genomes, the reaction steps of three-carbon compounds from glycerone-P to pyruvate form a conserved core module, which is found in almost all organisms and which sometimes contains operon structures in bacterial genomes. Gluconeogenesis is a synthesis pathway of glucose from noncarbohydrate precursors. It is essentially a reversal of glycolysis with minor variations of alternative paths.

Modules complete in this genome:
  Glycolysis, core module involving three-carbon compounds (M00002)
  Glycolysis (Embden-Meyerhof pathway), glucose => pyruvate (M00001)
  Pyruvate oxidation, pyruvate => acetyl-CoA (M00307)
